Clusters of the STRING functional association network
Organism: Fusicatenibacter saccharivorans

Mixed, incl. Transposition, DNA-mediated, and DDE transposase sub-family: CUN54157.1, mobA_2, CUN54288.1, dnaC_1, CUN54408.1, CUN54464.1, CUN55244.1, wapA, CUO68796.1, CUO73533.1, CUO73557.1, CUO73586.1, CUO73624.1, CUO73649.1, CUO96603.1, yehU_5, lipO_9, CUP02106.1
Mostly uncharacterized, incl. DDE transposase sub-family, and tRNA-specific ribonuclease activity: CUN54157.1, mobA_2, CUN54288.1, dnaC_1, CUN54408.1, CUN54464.1, CUN55244.1, wapA, CUO68796.1, CUO96603.1, yehU_5, lipO_9, CUP02106.1
Mixed, incl. Replication initiator A, N-terminal, and TPR repeat: CUN54157.1, mobA_2, dnaC_1, CUN54408.1, CUN55244.1
Mixed, incl. DDE transposase sub-family, and tRNA-specific ribonuclease activity: wapA, CUO68796.1, CUO96603.1, yehU_5, lipO_9, CUP02106.1
Mixed, incl. Transposase sub-family, and DEDD transposase family: CUO73533.1, CUO73557.1, CUO73586.1, CUO73624.1, CUO73649.1
Mixed, incl. DNA-directed RNA polymerase M, 15kDa subunit, conserved site, and Transposon-encoded protein TnpW: CUO54036.1, CUO54093.1, CUO54126.1, CUO54153.1, dnaI, CUO54211.1, CUO54244.1, CUO77328.1, CUO77359.1, CUO77431.1, dnaC_4, CUO77492.1, CUO77522.1
Mixed, incl. Replication initiator A, N-terminal, and DNA-directed RNA polymerase M, 15kDa subunit, conserved site: CUO54093.1, CUO54126.1, CUO54153.1, dnaI, CUO54211.1, CUO54244.1
Mixed, incl. DNA-directed RNA polymerase M, 15kDa subunit, conserved site, and Transposon-encoded protein TnpW: CUO77359.1, CUO77431.1, dnaC_4, CUO77492.1, CUO77522.1
Nickel cation transmembrane transporter activity, and Peptide transport: gsiA_1, gsiA_2, gsiD_1, dppB, gsiB_1, gsiB_2, gsiC_1, gsiD_2, gsiA_3, gsiA_4, dppA, ysdC, gsiA_5, oppC_1, oppB_1, oppC_2, nikB_1, gsiA_6, gsiA_7, appA_1, appA_2, gsiA_8, gsiA_9, ddpC, nikB_2, ycgJ, CUO57562.1, ftsK_2, CUO57637.1, CUO57668.1, CUO57706.1, gsiA_10, gsiA_11, gsiD_3, gsiC_2, gsiA_12, oppC_3, nikB_3, sarA, gsiA_13, gsiA_14, oppC_4, oppB_2, oppA
Nickel cation transmembrane transporter activity, and Peptide transport: gsiA_1, gsiA_2, gsiD_1, dppB, gsiB_1, gsiB_2, gsiC_1, gsiD_2, gsiA_3, gsiA_4, dppA, ysdC, gsiA_5, oppC_1, oppB_1, oppC_2, nikB_1, gsiA_6, gsiA_7, appA_1, appA_2, gsiA_8, gsiA_9, ddpC, nikB_2, ycgJ, gsiA_10, gsiA_11, gsiD_3, gsiC_2, gsiA_12, oppC_3, nikB_3, sarA, gsiA_13, gsiA_14, oppC_4, oppB_2, oppA
Mixed, incl. RelA/SpoT, and HD-GYP domain: yjbM, aspS, hisS, rpfG_3, hemZ, relA
Nickel cation transmembrane transporter activity, and Peptide transport: gsiA_1, gsiA_2, gsiD_1, dppB, gsiB_1, gsiA_5, oppC_1, oppB_1, oppC_2, nikB_1, gsiA_6, gsiA_7, appA_1, appA_2, gsiA_8, gsiA_9, ddpC, nikB_2, ycgJ, gsiA_10, gsiA_11, gsiD_3, gsiC_2, gsiA_12, oppC_3, nikB_3, sarA, gsiA_13, gsiA_14, oppC_4, oppB_2, oppA
Nickel cation transmembrane transporter activity, and Peptide transport: gsiA_1, gsiA_2, gsiD_1, dppB, gsiB_1, gsiA_5, oppC_1, oppB_1, oppC_2, nikB_1, gsiA_6, gsiA_7, appA_1, gsiA_12, oppC_3, nikB_3, sarA, gsiA_13, gsiA_14, oppC_4, oppB_2, oppA
Nickel cation transmembrane transporter activity, and Oligopeptide/dipeptide ABC transporter, C-terminal: gsiA_5, oppC_1, oppB_1, gsiA_12, oppC_3, nikB_3, sarA, gsiA_13, gsiA_14, oppC_4, oppB_2, oppA
Peptide transmembrane transporter activity, and Oligopeptide/dipeptide ABC transporter, C-terminal: gsiA_13, gsiA_14, oppC_4, oppB_2, oppA
Peptide transport, and Nickel cation transmembrane transporter activity: gsiA_1, gsiA_2, gsiD_1, dppB, gsiB_1, oppC_2, nikB_1, gsiA_6, gsiA_7, appA_1
Peptide transport, and Peptide/nickel binding protein, MppA-type: gsiA_1, gsiA_2, gsiD_1, dppB, gsiB_1
Oligopeptide/dipeptide transporter, C-terminal region, and Peptide/nickel binding protein, MppA-type: oppC_2, nikB_1, gsiA_6, gsiA_7, appA_1
Peptide transport, and Peptide/nickel binding protein, MppA-type: appA_2, gsiA_8, gsiA_9, ddpC, nikB_2
Oligopeptide/dipeptide ABC transporter, C-terminal, and Solute-binding protein family 5, conserved site: gsiB_2, gsiC_1, gsiD_2, gsiA_3, gsiA_4
Mixed, incl. Excisionase from transposon Tn916, and ATP-dependent activity, acting on RNA: CUO57562.1, ftsK_2, CUO57637.1, CUO57668.1, CUO57706.1
Mixed, incl. Cobalt transport protein, and ABC transporter transmembrane region: adaA_1, CUN45250.1, CUN45304.1, ykoD_1, irtA_1, msbA_1, mntR_1, CUN45604.1, hin, nikMN, cbiQ, ecfA1_1, truA_1, ecfT_1, ecfA2, ecfA1_2, CUO07225.1, CUO07262.1, CUO20807.1, cydD, CUO20892.1, ybaN, ribU, niaR, bioY2, folT, thiT, CUO95029.1, CUO95058.1, ecfT_2, ykoD_2, CUO95165.1, CUO95197.1, irtA_2, CUO95261.1, cfaD
Mixed, incl. Cobalt transport protein, and Vitamin transport: adaA_1, CUN45250.1, CUN45304.1, ykoD_1, irtA_1, msbA_1, mntR_1, CUN45604.1, hin, nikMN, cbiQ, ecfA1_1, truA_1, ecfT_1, ecfA2, ecfA1_2, ribU, niaR, bioY2, folT, thiT, CUO95029.1, CUO95058.1, ecfT_2, ykoD_2, CUO95165.1, CUO95197.1, irtA_2, CUO95261.1, cfaD
Mixed, incl. Hypothetical bacterial integral membrane protein (Trep_Strep), and Cobalt transport protein: adaA_1, CUN45250.1, CUN45304.1, ykoD_1, irtA_1, msbA_1, mntR_1, CUO95029.1, CUO95058.1, ecfT_2, ykoD_2, CUO95165.1, CUO95197.1, irtA_2, CUO95261.1, cfaD
Mixed, incl. Hypothetical bacterial integral membrane protein (Trep_Strep), and Cobalt transport protein: CUO95029.1, CUO95058.1, ecfT_2, ykoD_2, CUO95165.1, cfaD
Mixed, incl. Hypothetical bacterial integral membrane protein (Trep_Strep), and Cobalt transport protein: adaA_1, CUN45250.1, CUN45304.1, ykoD_1, irtA_1
Mixed, incl. Vitamin transport, and ABC transporter, CbiO/EcfA subunit: nikMN, cbiQ, ecfA1_1, truA_1, ecfT_1, ecfA2, ecfA1_2, ribU, niaR, bioY2, folT, thiT
Mixed, incl. Mismatch repair, and DNA repair: greA_1, mfd, pth, dnaA, dnaN, ybcJ, recF, gyrB, gyrA_1, dnaX_1, zntR, dnaE, topB_2, helD_1, recG, mutS_1, addB, addA, CUN97285.1, dnaX_2, uvrC, dinG, greA_2, adhR, uvrA, CUO18722.1, topA, helD_2, rpoD_2, recQ, recJ, ssb_2, rpoC, rpoB, tipA_1, polC_2, mutS2, yjbR, mutS_2, mutL, lexA, CUO61447.1, sbcD, sbcC, rpoZ, uvrB, polA, yjcD, recX, recA, pcrA_2, radA, yvdM, parE, gyrA_2, dinB_2, polC_3, CUO97394.1, ssb_3
ABC transporter, CbiO/EcfA subunit, and Pseudouridine synthase I, TruA: truA_1, ecfT_1, ecfA2, ecfA1_2, bioY2
Mixed, incl. Mismatch repair, and DNA repair: greA_1, mfd, pth, dnaN, dnaX_1, zntR, dnaE, topB_2, helD_1, recG, mutS_1, CUN97285.1, dnaX_2, uvrC, dinG, greA_2, adhR, uvrA, CUO18722.1, topA, helD_2, rpoD_2, recQ, recJ, ssb_2, rpoC, rpoB, tipA_1, polC_2, mutS2, yjbR, mutS_2, mutL, lexA, CUO61447.1, rpoZ, uvrB, polA, yjcD, recX, recA, pcrA_2, radA, dinB_2, polC_3, CUO97394.1, ssb_3
Mixed, incl. dephospho-CoA kinase activity, and L-2-amino-thiazoline-4-carboxylic acid hydrolase: CUO07225.1, CUO07262.1, CUO20807.1, cydD, CUO20892.1, ybaN
Mismatch repair, and DNA repair: mfd, pth, dnaN, dnaX_1, dnaE, topB_2, recG, mutS_1, dnaX_2, uvrC, uvrA, CUO18722.1, topA, recQ, recJ, ssb_2, polC_2, mutS2, yjbR, mutS_2, mutL, lexA, uvrB, polA, recX, recA, radA, dinB_2, polC_3, ssb_3
Cobalamin metabolic process, and Tetrapyrrole binding: btuR, cbiC, cobQ, cobD, cobD-2, cobB_1, cbiT, cbiH, CUN77785.1, cbiF, cbiL, cbiD, CUN78028.1, sdrF, CUN78135.1, CUN78218.1, CUN78268.1, sipW, cobC_1, cobU_1, cobS, cobU_2, cobT, CUO20717.1, cbiK, yusV, btuC, CUO87424.1, CUO87487.1
Cobalamin metabolic process, and Signal peptide, camelysin: btuR, cbiC, cobQ, cobD, cobD-2, cobB_1, cbiT, cbiH, CUN77785.1, cbiF, cbiL, cbiD, CUN78028.1, sdrF, CUN78135.1, CUN78218.1, CUN78268.1, sipW, cobC_1, cobU_1, cobS, cobU_2, cobT
Cobalamin metabolic process: btuR, cbiC, cobQ, cobD, cobD-2, cobB_1, cbiT, cbiH, CUN77785.1, cbiF, cbiL, cbiD, cobC_1, cobU_1, cobS, cobU_2, cobT
Cobalamin metabolic process: cbiC, cobQ, cobD, cobD-2, cobB_1, cbiT, cbiH, CUN77785.1, cbiF, cbiL, cbiD
Tetrapyrrole methylase, and Cobalamin biosynthesis: cbiT, cbiH, CUN77785.1, cbiF, cbiL, cbiD
Mismatch repair, and Nucleotide-excision repair: mfd, pth, dnaN, dnaX_1, dnaE, topB_2, recG, mutS_1, dnaX_2, uvrC, uvrA, CUO18722.1, topA, recQ, recJ, ssb_2, polC_2, mutS2, yjbR, mutS_2, mutL, uvrB, polA, polC_3, ssb_3
Cobalamin transport, and CobB/CobQ-like glutamine amidotransferase: cbiC, cobQ, cobD, cobD-2, cobB_1
Mismatch repair, and DNA topoisomerase, type IA: dnaN, dnaX_1, dnaE, topB_2, recG, mutS_1, dnaX_2, CUO18722.1, topA, recQ, recJ, ssb_2, polC_2, mutS2, mutS_2, mutL, polA, polC_3, ssb_3
